One subsystem of Gut microbiome atlas model msp_0370, a genome-scale metabolic model of Anaeromassilibacillus sp. Marseille-P3371 / Clostridia bacterium UC5.1-1E11 (metagenomic species pangenome msp_0370): 6 reactions.
The model file names no subsystems; reactions are grouped by the subsystem or pathway that their identifiers have in BiGG, VMH, KEGG or MetaCyc, so a group may be only a fragment of its pathway.

- H+ + H2CO3 <-> H2O + CO2 in the cytosol. Carbonic acid hydro-lyase (EC 4.2.1.1), no gene assigned.
- NADH + 2 H+ + Hydroxylamine -> H2O + NAD + NH3 in the cytosol. Ammonia:(acceptor) oxidoreductase (EC 1.7.1.10, 1.7.99.1), no gene assigned.
- 2 H2O + R-CN <-> NH3 + Carboxylic acid in the cytosol. Nitrile aminohydrolase (EC 3.5.5.1, 3.5.5.2, 3.5.5.5, 3.5.5.7), no gene assigned.
- ADP + Carbamoylphosphate -> ATP + H+ + Carbamate in the cytosol. ATP:carbamate phosphotransferase (EC 2.7.2.2), no gene assigned.
- O2 + FMNH2 + Ethylnitronate -> H2O + FMN + Acetaldehyde + Nitrite in the cytosol. ethylnitronate:oxygen 2-oxidoreductase (nitrite-forming) (EC 1.13.12.16), no gene assigned.
- 8 H+ + Nitrite + 6 Reducedferredoxin -> 2 H2O + NH3 + 6 Oxidizedferredoxin in the cytosol. Ammonia:ferredoxin oxidoreductase (EC 1.7.7.1), no gene assigned.

Subsystem: Nitrogen metabolism